Death Receptor Signaling

Organism: Gallus gallus
Source: Reactome R-GGA-73887; GO: cell surface receptor signaling pathway (GO:0007166)

Inferred computationally, by protein orthology, from the curated human pathway; names of forms and residue numbers follow that pathway's proteins.

Parent pathway: Signaling Pathways
Contains the pathways:
- TRAIL signaling
- FasL/ CD95L signaling
- TNF signaling
- p75 NTR receptor-mediated signalling

Members (sub-pathways included) (101): A0A8V0WZG3, ABR, ADAM17, AKAP13, ARHGDIA, ARHGEF10, ARHGEF10L, ARHGEF11, ARHGEF12, ARHGEF16, ARHGEF26, ARHGEF3, ARHGEF33, ARHGEF37, ARHGEF38, ARHGEF39, ARHGEF4, ARHGEF5, ARHGEF6, ARHGEF7, ARHGEF9, BIRC2, BIRC8, CASP18, CASP8, CWF19L1, CYLD, ECT2, FADD, FAS, FASLG, FGD3, FGD4, GNA13, IKBKB, IKBKG, ITGB3BP, ITSN1, KALRN, LINGO1, LOC107050724, LOC121107589, LOC378902, MAPK8, MAPKAPK2, MCF2, MCF2L, MIB2, MYD88, NCSTN, NET1, NFKB1, NFKBIA, NGEF, NGF, NGFR, NSMAF, OBSL1, OMG, OPTN, OTUD1, OTUD7B, PLEKHG5, PREX1, PRKCI, PSEN1, PSEN2, RAC1, RACK1, RASGRF2, RCJMB04_15n4, RCJMB04_7c2, RELA, RHOA, RPS27A, RTN4, SMPD2, SMPD3, SOS1, SOS2, SQSTM1, STUB1, TAX1BP1, TIAM1, TIAM2, TNFAIP3, TNFSF10, TRADD, TRAF1, TRAF2, TRAF6, TRIO, UBA52, UBE2D1, UBE2D2, UBE2D3, ULK1, USP2, USP4, VAV2, VAV3